A KEGG organism pathway
Organism: Periweissella cryptocerci (Prokaryotes > Bacteria > Bacilli > Periweissella)
Projected from a reference pathway through KEGG orthologs, so not all of it need apply to this organism.
Only part of this genome's gene assignments is listed here.

Reactions
  1-Acyl-sn-glycerol 3-phosphate => Phosphatidate. Phosphatidate + CoA <=> 1-Acyl-sn-glycerol 3-phosphate + Acyl-CoA (R02241, EC 2.3.1.51). Catalysed by 1-acyl-sn-glycerol-3-phosphate acyltransferase: EQG49_02080.
  Glycerol => sn-Glycerol 3-phosphate. ATP + Glycerol <=> ADP + sn-Glycerol 3-phosphate (R00847, EC 2.7.1.30). Catalysed by glycerol kinase: glpK (EQG49_06260), glpK (EQG49_13110).
  Acyl phosphate + sn-Glycerol 3-phosphate => 1-Acyl-sn-glycerol 3-phosphate. Acyl phosphate + sn-Glycerol 3-phosphate <=> 1-Acyl-sn-glycerol 3-phosphate + Orthophosphate (R12241, EC 2.3.1.275). Catalysed by acyl phosphate:glycerol-3-phosphate acyltransferase: plsY (EQG49_12025).
  1,2-Diacyl-sn-glycerol => Phosphatidate. ATP + 1,2-Diacyl-sn-glycerol <=> ADP + Phosphatidate (R02240, EC 2.7.1.107). Catalysed by diacylglycerol kinase (ATP): EQG49_03295.
  Diglucosyldiacylglycerol => Glycerophosphoglycoglycerolipid. Phosphatidylglycerol + Diglucosyldiacylglycerol <=> 1,2-Diacyl-sn-glycerol + Glycerophosphoglycoglycerolipid (R05081, EC 2.7.8.20). Catalysed by lipoteichoic acid synthase: EQG49_08305, EQG49_09335.
  1,2-Diacyl-sn-glycerol => 1,2-Diacyl-3-alpha-D-glucosyl-sn-glycerol. UDP-glucose + 1,2-Diacyl-sn-glycerol <=> UDP + 1,2-Diacyl-3-alpha-D-glucosyl-sn-glycerol (R10850, EC 2.4.1.337). Catalysed by 1,2-diacylglycerol 3-alpha-glucosyltransferase: EQG49_09320.
  1,2-Diacyl-3-alpha-D-glucosyl-sn-glycerol => alpha-Kojibiosyldiacylglycerol. UDP-glucose + 1,2-Diacyl-3-alpha-D-glucosyl-sn-glycerol <=> UDP + alpha-Kojibiosyldiacylglycerol (R05164, EC 2.4.1.208). Catalysed by 1,2-diacylglycerol-3-alpha-glucose alpha-1,2-glucosyltransferase: EQG49_09420.
  alpha-Kojibiosyldiacylglycerol => Glycerophosphoglycoglycerolipid. Phosphatidylglycerol + alpha-Kojibiosyldiacylglycerol <=> 1,2-Diacyl-sn-glycerol + Glycerophosphoglycoglycerolipid (R10849, EC 2.7.8.20). Catalysed by lipoteichoic acid synthase: EQG49_08305, EQG49_09335.
  Glycerol <=> Glycerone. Glycerol + NAD+ <=> Glycerone + NADH + H+ (R01034, EC 1.1.1.6). Catalysed by glycerol dehydrogenase: EQG49_01390.
  D-Glyceraldehyde <=> D-Glycerate. D-Glyceraldehyde + NAD+ + H2O <=> D-Glycerate + NADH + H+ (R01752, EC 1.2.1.3). Catalysed by aldehyde dehydrogenase (NAD+): EQG49_10440.
  D-Glycerate => 2-Phospho-D-glycerate. D-Glycerate + ATP <=> 2-Phospho-D-glycerate + ADP (R08572, EC 2.7.1.165). Catalysed by glycerate 2-kinase: EQG49_01460.
  3-Hydroxypropanal => Propane-1,3-diol. Propane-1,3-diol + NAD+ <=> 3-Hydroxypropanal + NADH + H+ (R03119, EC 1.1.1.202). Catalysed by 1,3-propanediol dehydrogenase: EQG49_05465.
  Acyl-[acyl-carrier protein] => Acyl phosphate. Acyl-[acyl-carrier protein] + Orthophosphate <=> Acyl phosphate + Acyl-carrier protein (R12240, EC 2.3.1.274). Catalysed by phosphate acyltransferase: plsX (EQG49_11495).

Name of this pathway: Glycerolipid metabolism - Periweissella cryptocerci
KEGG pathway wei00561
Class: Metabolism > Lipid metabolism
